One subsystem of AGORA2 Pelomonas saccharophila DSM 654, a genome-scale metabolic model of Pelomonas saccharophila DSM 654, version 2.01: 14 reactions and 18 genes.
Reactions are grouped by the subsystem they have in other AGORA2 strains.

1. Alpha-Amylase, Extracellular (Strch1 -> Strch2), periplasmatic
   8 H2O + starch, structure 1 (1,6-{7[1,4-Glc], 4[1,4-Glc]}) → 8 D-glucose + starch, structure 2 (1,6-{2[1,4-Glc], [1,4-Glc]})  (periplasm)

2. Oligo-1, 6-Glucosidase (Strch2 ->Strch3), Extracellular, periplasmatic
   H2O + starch, structure 2 (1,6-{2[1,4-Glc], [1,4-Glc]}) → D-glucose + Maltose  (periplasm)

3. 1,4-beta-D-Glucan glucohydrolase, EC 3.2.1.21
   cellobiose + H2O → 2 D-glucose  (cytoplasm)
   Genes: Pelomonas_saccharophila_DSM_654__.RAST.CDS.63 or Pelomonas_saccharophila_DSM_654__.RAST.CDS.635 or Pelomonas_saccharophila_DSM_654__.RAST.CDS.3283 or Pelomonas_saccharophila_DSM_654__.RAST.CDS.3083 or Pelomonas_saccharophila_DSM_654__.RAST.CDS.2601 or Pelomonas_saccharophila_DSM_654__.RAST.CDS.4845 or Pelomonas_saccharophila_DSM_654__.RAST.CDS.4948

4. beta-glucosidase (methyl-alpha-D-glucoside), EC 3.2.1.21
   H2O + alpha-Methyl-D-glucoside ⇌ D-glucose + methanol  (cytoplasm)
   Genes: Pelomonas_saccharophila_DSM_654__.RAST.CDS.4948 or Pelomonas_saccharophila_DSM_654__.RAST.CDS.4845 or Pelomonas_saccharophila_DSM_654__.RAST.CDS.2601 or Pelomonas_saccharophila_DSM_654__.RAST.CDS.3083 or Pelomonas_saccharophila_DSM_654__.RAST.CDS.3283 or Pelomonas_saccharophila_DSM_654__.RAST.CDS.635 or Pelomonas_saccharophila_DSM_654__.RAST.CDS.63

5. beta-glucosidase, EC 3.2.1.21
   H2O + beta-Methylglucoside ⇌ D-glucose + methanol  (cytoplasm)
   Genes: Pelomonas_saccharophila_DSM_654__.RAST.CDS.3083 or Pelomonas_saccharophila_DSM_654__.RAST.CDS.4948 or Pelomonas_saccharophila_DSM_654__.RAST.CDS.4845 or Pelomonas_saccharophila_DSM_654__.RAST.CDS.2601 or Pelomonas_saccharophila_DSM_654__.RAST.CDS.635 or Pelomonas_saccharophila_DSM_654__.RAST.CDS.63 or Pelomonas_saccharophila_DSM_654__.RAST.CDS.3283

6. beta-fructofuranosidase, EC 3.2.1.26
   H2O + Sucrose 6-phosphate → D-Fructose + D-Glucose 6-phosphate  (cytoplasm)
   Genes: Pelomonas_saccharophila_DSM_654__.RAST.CDS.948

7. glycogen synthase (ADPGlc), EC 2.4.1.21
   ADP alpha-D-glucoside(2-) → ADP + Glycogen + H+  (cytoplasm)
   Genes: Pelomonas_saccharophila_DSM_654__.RAST.CDS.3700

8. glycogen phosphorylase
   Glycogen + phosphate → D-Glucose 1-phosphate  (cytoplasm)
   Genes: Pelomonas_saccharophila_DSM_654__.RAST.CDS.1906

9. maltose trehalose isomerase, EC 5.4.99.16
   Trehalose ⇌ Maltose  (cytoplasm)
   Genes: Pelomonas_saccharophila_DSM_654__.RAST.CDS.1900

10. Amylomaltase (maltotriose), EC 2.4.1.25
   Maltose + maltotriose → D-glucose + Maltotetraose  (cytoplasm)
   Genes: Pelomonas_saccharophila_DSM_654__.RAST.CDS.1903

11. Amylomaltase (maltotetraose), EC 2.4.1.25
   Maltose + Maltotetraose → D-glucose + maltopentaose  (cytoplasm)
   Genes: Pelomonas_saccharophila_DSM_654__.RAST.CDS.1903

12. Amylomaltase (maltopentaose), EC 2.4.1.25
   Maltose + maltopentaose → D-glucose + Maltohexaose  (cytoplasm)
   Genes: Pelomonas_saccharophila_DSM_654__.RAST.CDS.1903

13. Amylomaltase (maltohexaose), EC 2.4.1.25
   Maltose + Maltohexaose → D-glucose + maltoheptaose  (cytoplasm)
   Genes: Pelomonas_saccharophila_DSM_654__.RAST.CDS.1903

14. Alpha-Glucosidase, EC 3.2.1.20
   H2O + Maltose → 2 D-glucose  (cytoplasm)
   Genes: Pelomonas_saccharophila_DSM_654__.RAST.CDS.4789 or Pelomonas_saccharophila_DSM_654__.RAST.CDS.4491 or Pelomonas_saccharophila_DSM_654__.RAST.CDS.637 or Pelomonas_saccharophila_DSM_654__.RAST.CDS.1912 or Pelomonas_saccharophila_DSM_654__.RAST.CDS.1899 or Pelomonas_saccharophila_DSM_654__.RAST.CDS.1898

Subsystem: Starch and sucrose metabolism